Pathway: Pantothenate and CoA biosynthesis - Hyaena hyaena (striped hyena)
KEGG pathway hhv00770
Organism: Hyaena hyaena (striped hyena) (Eukaryotes > Animals > Mammals > Carnivora)
Projected from a reference pathway through KEGG orthologs, so not all of it need apply to this organism.
Class: Metabolism > Metabolism of cofactors and vitamins

Coenzyme A biosynthesis, pantothenate => CoA (module M00120, complete in this genome):
(1) Pantothenate => D-4'-Phosphopantothenate. ATP + Pantothenate <=> ADP + D-4'-Phosphopantothenate (R03018, EC 2.7.1.33). Catalysed by type II pantothenate kinase: PANK2 (120225921), PANK3 (120242138), PANK1 (120249244).
(2) D-4'-Phosphopantothenate => (R)-4'-Phosphopantothenoyl-L-cysteine. ATP + D-4'-Phosphopantothenate + L-Cysteine <=> AMP + Diphosphate + (R)-4'-Phosphopantothenoyl-L-cysteine (R04230, EC 6.3.2.51). Catalysed by phosphopantothenate---cysteine ligase (ATP): PPCS (120236102).
(3) (R)-4'-Phosphopantothenoyl-L-cysteine => Pantetheine 4'-phosphate. (R)-4'-Phosphopantothenoyl-L-cysteine <=> Pantetheine 4'-phosphate + CO2 (R03269, EC 4.1.1.36). Catalysed by phosphopantothenoylcysteine decarboxylase: PPCDC (120235723).
(4) Pantetheine 4'-phosphate <=> Dephospho-CoA. ATP + Pantetheine 4'-phosphate <=> Diphosphate + Dephospho-CoA (R03035, EC 2.7.7.3). Catalysed by phosphopantetheine adenylyltransferase / dephospho-CoA kinase: COASY (120248444).
(5) Dephospho-CoA => CoA. ATP + Dephospho-CoA <=> ADP + CoA (R00130, EC 2.7.1.24). Catalysed by phosphopantetheine adenylyltransferase / dephospho-CoA kinase: COASY.

Pyrimidine degradation, uracil => beta-alanine, thymine => 3-aminoisobutanoate (module M00046, complete in this genome):
(1) Uracil <=> 5,6-Dihydrouracil. 5,6-Dihydrouracil + NADP+ <=> Uracil + NADPH + H+ (R00978, EC 1.3.1.2). Catalysed by dihydropyrimidine dehydrogenase (NADP+): DPYD (120229445).
(2) 5,6-Dihydrouracil => 3-Ureidopropionate. 5,6-Dihydrouracil + H2O <=> 3-Ureidopropionate (R02269, EC 3.5.2.2). Catalysed by dihydropyrimidinase: DPYS (120232836).
(3) 3-Ureidopropionate => beta-Alanine. 3-Ureidopropionate + H2O <=> beta-Alanine + CO2 + Ammonia (R00905, EC 3.5.1.6). Catalysed by beta-ureidopropionase: UPB1 (120223935).
(4) New starting compound: Thymine => (R)-5,6-Dihydrothymine. (R)-5,6-Dihydrothymine + NADP+ <=> Thymine + NADPH + H+ (R01415, EC 1.3.1.2). Catalysed by dihydropyrimidine dehydrogenase (NADP+): DPYD.
(5) (R)-5,6-Dihydrothymine => (R)-3-Ureidoisobutyrate. (R)-5,6-Dihydrothymine + H2O <=> (R)-3-Ureidoisobutyrate (R03055, EC 3.5.2.2). Catalysed by dihydropyrimidinase: DPYS.
(6) (R)-3-Ureidoisobutyrate => (R)-3-Amino-2-methylpropanoate. (R)-3-Ureidoisobutyrate + H2O <=> (R)-3-Amino-2-methylpropanoate + CO2 + Ammonia (R04666, EC 3.5.1.6). Catalysed by beta-ureidopropionase: UPB1.

Further reactions:
  L-Valine <=> 3-Methyl-2-oxobutanoic acid. L-Valine + 2-Oxoglutarate <=> 3-Methyl-2-oxobutanoic acid + L-Glutamate (R01214, EC 2.6.1.42). Catalysed by branched-chain amino acid aminotransferase: BCAT1 (120223534), BCAT2 (120243169).
  L-Aspartate => beta-Alanine. L-Aspartate <=> beta-Alanine + CO2 (R00489, EC 4.1.1.11). Catalysed by sulfinoalanine decarboxylase / aspartate 1-decarboxylase: GADL1 (120226004), CSAD (120247219).
  3-Aminopropanal => beta-Alanine. 3-Aminopropanal + NAD+ + H2O <=> beta-Alanine + NADH + H+ (R00904, EC 1.2.1.3). Catalysed by aldehyde dehydrogenase (NAD+): ALDH3A2 (120228736), ALDH1B1 (120233527), ALDH2 (120238876), ALDH16A1 (120244000).
  Pantetheine 4'-phosphate <=> Dephospho-CoA. Dephospho-CoA + H2O <=> Pantetheine 4'-phosphate + AMP (R03036, EC 3.6.1.9). Catalysed by ectonucleotide pyrophosphatase/phosphodiesterase family member 1/3: ENPP3 (120237217), ENPP1 (120237247).
  CoA + Apo-[acyl-carrier protein] => Acyl-carrier protein + Adenosine 3',5'-bisphosphate. CoA + Apo-[acyl-carrier protein] <=> Adenosine 3',5'-bisphosphate + Acyl-carrier protein (R01625, EC 2.7.8.-). Catalysed by 4'-phosphopantetheinyl transferase: AASDHPPT (120244225).
  Pantetheine => Pantetheine 4'-phosphate. ATP + Pantetheine <=> ADP + Pantetheine 4'-phosphate (R02971, EC 2.7.1.33). Catalysed by type II pantothenate kinase: PANK2, PANK3, PANK1.
  Pantetheine => Pantothenate. Pantetheine + H2O <=> Pantothenate + Cysteamine (R02973, EC 3.5.1.92). Catalysed by pantetheine hydrolase: VNN1 (120238345).
  N-((R)-Pantothenoyl)-L-cysteine => (R)-4'-Phosphopantothenoyl-L-cysteine. ATP + N-((R)-Pantothenoyl)-L-cysteine <=> ADP + (R)-4'-Phosphopantothenoyl-L-cysteine (R04391, EC 2.7.1.33). Catalysed by type II pantothenate kinase: PANK2, PANK3, PANK1.

Compounds on the reference map, across all species:
CoA; Pyruvate; L-Aspartate; Adenosine 3',5'-bisphosphate; L-Cysteine; beta-Alanine; Uracil; 3-Methyl-2-oxobutanoic acid; L-Valine; Acyl-carrier protein; 5,6-Dihydrouracil; (R)-Pantoate; Spermine; Pantetheine; Pantothenate; Dephospho-CoA; 2-Dehydropantoate; (R)-4-Dehydropantoate; (R)-3,3-Dimethylmalate; Pantetheine 4'-phosphate; 3-Ureidopropionate; D-4'-Phosphopantothenate; Apo-[acyl-carrier protein]; N-((R)-Pantothenoyl)-L-cysteine; (R)-2,3-Dihydroxy-3-methylbutanoate; (R)-4'-Phosphopantothenoyl-L-cysteine; 3-Aminopropanal; Pantothenol; (S)-2-Acetolactate; (R)-4-Phosphopantoate

Modules complete in this genome:
  Pyrimidine degradation, uracil => beta-alanine, thymine => 3-aminoisobutanoate (M00046)
  Coenzyme A biosynthesis, pantothenate => CoA (M00120)

Related pathways:
  Glycolysis / Gluconeogenesis; Pyrimidine metabolism; Alanine, aspartate and glutamate metabolism; Cysteine and methionine metabolism; Arginine and proline metabolism; beta-Alanine metabolism; Propanoate metabolism
